EMBL GEMs Arcanobacterium phocae DSM 10002, a genome-scale metabolic model of Arcanobacterium phocae DSM 10002: subsystems with one or two reactions
The model file names no subsystems; reactions are grouped by the subsystem or pathway that their identifiers have in BiGG, VMH, KEGG or MetaCyc, so a group may be only a fragment of its pathway.

Aminosugars metabolism
- N-Acetyl-D-glucosamine 6-phosphate <=> N-Acetyl-D-glucosamine 1-phosphate in the cytosol. Phosphoacetylglucosamine mutase (EC 5.4.2.3), encoded by glmM.

Riboflavin metabolism
- FMN + H2O => Phosphate + Riboflavin in the cytosol. ACP1 FMN (EC 3.1.3.2), encoded by BLT51_RS08145.

Propanoate metabolism
- ATP + CoA + Propionate (n-C3:0) => AMP + Propanoyl-CoA + Diphosphate in the cytosol. Acetyl-CoA synthase (propionate) (EC 6.2.1.17), no gene assigned.

Nucleotide Metabolism
- AMP + Inorganic triphosphate <=> ADP + Diphosphate in the cytosol. Adenylate kinase (Inorganic triphosphate) (EC 2.7.4.3), encoded by BLT51_RS04315.
- H+ + H2O + 5-Methylcytosine <=> Ammonium + Thymine in the cytosol. 5-Methylcytosine aminohydrolase (EC 3.5.4.1), encoded by WP_091282525.1.

TCA cycle
- NAD+ + Dihydrolipoamide => H+ + NADH + Lipoamide in the cytosol. Pyruvate dehydrogenase (dihydrolipoamide dehydrogenase) reversible (EC 1.8.1.4), no gene assigned.
- 2-Oxoglutarate + H+ + Lipoamide <=> CO2 + S Succinyldihydrolipoamide in the cytosol. Oxoglutarate dehydrogenase (lipoamide) (EC 1.2.4.2), no gene assigned.

Redox Metabolism
- Formaldehyde + H2O + NAD+ => Formate + 2 H+ + NADH in the cytosol. Aldehyde dehydrogenase  formaldehyde  NAD (EC 1.2.1.46), encoded by WP_091282491.1.
- 2 H+ [cytosol] + Menaquinol 8 [cytosol] + 0.5 O2 [cytosol] => H2O [cytosol] + Menaquinone 8 [cytosol] + 2 H+ [extracellular space]. CYTBD2, encoded by cydC and cydD and cydB and BLT51_RS05790.

Methylglyoxal Metabolism
- Dihydroxyacetone phosphate => Methylglyoxal + Phosphate in the cytosol. Methylglyoxal synthase (EC 4.2.3.3), encoded by WP_091279650.1 (can also be spontaneous).
- H+ + Methylglyoxal + NADPH => Acetol + NADP+ in the cytosol. Aldose reductase (methylglyoxal) (EC 1.1.1.-), encoded by BLT51_RS02415 or WP_091281327.1.

Starch metabolism
- 199 H2O + Amylose (n=300 repeat units, alpha-1,4-glc) => 100 D-Glucose + 100 Maltose in the extracellular space. Amylose hydrolysis by alpha-1,4-amylase, encoded by BLT51_RS02490.

Sulfur metabolism
- Adenosine 5'-phosphosulfate + Reduced thioredoxin => AMP + 2 H+ + Sulfite + Oxidized thioredoxin in the cytosol. Adenosine 5'-phosphosulfate reductase; (EC 1.8.4.10), no gene assigned.
- 2 Reduced glutathione + Thiosulfate <=> Oxidized glutathione + Hydrogen sulfide + Sulfite in the cytosol. Thiosulfate Reductase (EC 2.8.1.3), no gene assigned.

Aromatic Compound degradation
- CoA + 4 H+ + O-Succinylbenzoyl-CoA <=> Succinyl-CoA + Benzoyl-CoA in the cytosol. Benzoylsuccinyl-CoA thiolase, no gene assigned.
- 4 H+ + Succinyl-CoA + Benzoate <=> Succinate + Benzoyl-CoA in the cytosol. Succinyl:benzoate CoA transferase, no gene assigned.

Glycerolipid metabolism
- ATP + Dihydroxyacetone => ADP + Dihydroxyacetone phosphate + H+ in the cytosol. Dihydroxyacetone kinase (EC 2.7.1.29), encoded by BLT51_RS00830.

Lysine biosynthesis
- 2,3-Dihydrodipicolinate + H+ + NADH <=> NAD+ + 2,3,4,5-Tetrahydrodipicolinate in the cytosol. Dihydrodipicolinate reductase (NADH) reversible (EC 1.3.1.26), no gene assigned.

Folate biosynthesis
- Dihydroneopterin => Glycolaldehyde + 2 Amino 4 hydroxy 6 hydroxymethyl 7 8 dihydropteridine in the cytosol. Dihydroneopterin aldolase, encoded by folK.
- Chorismate + Ammonium => 4-amino-4-deoxychorismate + H2O in the cytosol. PABB (EC 2.6.1.85), no gene assigned.

Fatty Acid Degradation
- ATP + CoA + Tetradecanoate (n-C14:0) => AMP + Diphosphate + Tetradecanoyl-CoA (n-C14:0CoA) in the cytosol. Fatty acid  CoA ligase  tetradecanoate, encoded by BLT51_RS03905 or BLT51_RS07925 or BLT51_RS08415.

Phosphate and sulfur
- Methanesulfonate + O2 + Flavin mononucleotide reduced => Formaldehyde + FMN + H+ + H2O + Sulfite in the cytosol. FmnRD dependent monooxygenase  methanesulfonate, no gene assigned.

Galactose metabolism
- Alpha-D-Galactose 1-phosphate + H+ + UTP <=> Diphosphate + UDPgalactose in the cytosol. Galactose 1 phosphate uridylyltransferase (EC 2.7.7.64), encoded by BLT51_RS01420 or BLT51_RS05165.
- H2O + Raffinose => D-Galactose + Sucrose in the cytosol. Raffinose galactohydrolase (EC 3.2.1.22), encoded by WP_091280851.1.

Glycine, serine, alanine, and threonine metabolism
- L-2-Amino-3-oxobutanoate + CoA => Acetyl-CoA + Glycine in the cytosol. Glycine C acetyltransferase  irreversible (EC 2.3.1.37), encoded by BLT51_RS03250.

Glycogen Metabolism
- 1124 H2O + Glycogen (n=1500 repeat units) (glc alpha 1,4/6 glc) => 750 D-Glucose + 375 Maltose in the extracellular space. Glycogen hydrolysis by samylases, encoded by BLT51_RS02490.

Putative Transporters
- 3-hydroxycinnamic acid [extracellular space] + H+ [extracellular space] <=> 3-hydroxycinnamic acid [cytosol] + H+ [cytosol]. 3-hydroxycinnamic acid transport via proton symport, reversible, no gene assigned.

Butanoate metabolism
- CO2 + H2O <=> H+ + Bicarbonate in the cytosol. HCO3 equilibration reaction (EC 4.2.1.1), spontaneous (no gene).

Tyrosine metabolism
- 2-Hydroxyhepta-2-4-dienedioate <=> 2-Oxohept-3-ene-1,7-dioate in the cytosol. 2-hydroxyhepta-2,4-diene-1,7-dioate isomerase, encoded by BLT51_RS05605.
- H2O + 2-Oxohept-3-ene-1,7-dioate => 2,4-Dihydroxyhept-2-enedioate in the cytosol. 2-oxo-hept-3-ene-1,7-dioate hydratase (EC 4.2.1.-), encoded by WP_091280122.1.

Starch and sucrose metabolism
- H2O + Maltose => 2 D-Glucose in the cytosol. Alpha glucosidase (EC 3.2.1.20), encoded by WP_091278547.1.

Fructose and mannose metabolism
- GTP + H+ + D-Mannose 1-phosphate => GDP-D-mannose + Diphosphate in the cytosol. Mannose 1 phosphate guanylyltransferase (EC 2.7.7.13), encoded by BLT51_RS01855.

Vitamins and Cofactor Biosynthesis
- 2-C-methyl-D-erythritol 2,4-cyclodiphosphate + H+ + Ferredoxin (reduced form 4:2) => 1-hydroxy-2-methyl-2-(E)-butenyl 4-diphosphate + H2O + Ferredoxin (oxidized form 4:2) in the cytosol. 2C-methyl-D-erythritol 2,4 cyclodiphosphate dehydratase, encoded by WP_091282715.1.
- D-4'-Phosphopantothenate + CTP + L-Cysteine => N-((R)-4-Phosphopantothenoyl)-L-cysteine + CDP + H+ + Phosphate in the cytosol. Phosphopantothenate-cysteine ligase (EC 6.3.2.5), encoded by WP_091282677.1.

Inositol phosphate metabolism
- D-Glucose 6-phosphate => 1D-myo-Inositol 1-phosphate in the cytosol. Myo Inositol 1 phosphate synthase (EC 5.5.1.4), encoded by BLT51_RS01310.

Inositol Metabolism
- CoA + Malonate semialdehyde + NAD+ => Acetyl-CoA + CO2 + NADH in the cytosol. Methylmalonate-semialdehyde dehydrogenase (malonic semialdehyde) (EC 1.2.1.27), encoded by BLT51_RS01965.

Sugar Metabolism
- Maltoheptaose => Maltooligosyltrehalose in the cytosol. MOTS, encoded by treY.
- H2O + Maltooligosyltrehalose => Maltopentaose + Trehalose in the cytosol. MOTH, encoded by treZ.

Wood Ljungadhl Pathway
- H+ + 5,10-Methylenetetrahydrofolate + 2 NADH + Ferredoxin (oxidized form 4:2) <=> 5-Methyltetrahydrofolate + 2 NAD+ + Ferredoxin (reduced form 4:2) in the cytosol. 5,10-methylenetetrahydrofolate reductase (Ferredoxin) Electron bifurcating, no gene assigned.

Nicotinate and nicotinamide metabolism
- H+ + Nicotinate + 5-Phospho-alpha-D-ribose 1-diphosphate => Nicotinate D-ribonucleotide + Diphosphate in the cytosol. NAPRTase (EC 2.4.2.11), encoded by BLT51_RS05485.

Purine metabolism
- ATP + IDP => ADP + ITP in the cytosol. Nucleoside diphosphate kinase  ATPIDP (EC 2.7.4.6), encoded by ndk.

Biomass and maintenance functions
- ATP + H2O => ADP + H+ + Phosphate in the cytosol. Nucleoside-triphosphatase (ATP) (EC 3.6.4.9), encoded by rsgA or dnaK or arc.
- ATP + H2O => ADP + H+ + Phosphate in the cytosol. ATP maintenance requirement (EC 3.6.1.15, 3.6.1.3, 3.6.1.5), spontaneous (no gene).

Nitrite metabolism
- Nitrate + Reduced thioredoxin => H2O + Nitrite + Oxidized thioredoxin in the cytosol. NTRARz, encoded by ahpC.

Amino Acid Metabolism
- Glyceraldehyde 3-phosphate + L-Glutamine + Alpha-D-Ribose 5-phosphate => L-Glutamate + H+ + 3 H2O + Phosphate + Pyridoxal 5'-phosphate in the cytosol. Pyridoxal-5-phosphate synthase, encoded by pdxS and pdxT.
- L-Glutamate 5-semialdehyde + H2O + NAD+ => L-Glutamate + 2 H+ + NADH in the cytosol. PUTA3 (EC 1.2.1.88), encoded by BLT51_RS06090.

CoA Biosynthesis
- D-4'-Phosphopantothenate + ATP + L-Cysteine => N-((R)-4-Phosphopantothenoyl)-L-cysteine + AMP + H+ + Diphosphate in the cytosol. 4'-Phosphopantothenate:L-cysteine ligase (EC 6.3.2.5), encoded by WP_091282677.1.

Nucleotides and nucleic acids
- ATP + 2-(Formamido)-N1-(5-phospho-D-ribosyl)acetamidine => ADP + 5-amino-1-(5-phospho-D-ribosyl)imidazole + H+ + Phosphate in the cytosol. Phosphoribosylaminoimidazole synthetase (EC 6.3.3.1), encoded by purM.

Histidine metabolism
- ATP + Alpha-D-Ribose 5-phosphate <=> AMP + H+ + 5-Phospho-alpha-D-ribose 1-diphosphate in the cytosol. Phosphoribosylpyrophosphate synthetase (EC 2.7.6.1), encoded by BLT51_RS03550.

Cofactor Metabolism
- Isochorismate + Succinic semialdehyde => 2-Succinyl-6-hydroxy-2,4-cyclohexadiene-1-carboxylate + Pyruvate in the cytosol. SHCHCS, encoded by WP_091278723.1.

Oxidoreduction of electron transfer metabolites
- H+ + NADPH + Succinyl-CoA <=> CoA + NADP+ + Succinic semialdehyde in the cytosol. Succinyl-coA reductase (NADPH) (EC 1.2.1.76), no gene assigned.

Lipopolysaccharide biosynthesis
- DTDP-L-rhamnose + NADP+ <=> DTDP-4-dehydro-6-deoxy-L-mannose + H+ + NADPH in the cytosol. DTDP-4-dehydrorhamnose reductase (EC 1.1.1.133), encoded by rfbD.

Cofactor and Prosthetic Group Metabolism
- Hydrogen peroxide + Reduced thioredoxin => 2 H2O + Oxidized thioredoxin in the cytosol. Hydrogen peroxide reductase (thioredoxin) (EC 1.11.1.16), encoded by bcp and trxA.

Tryptophan metabolism
- 2-Oxoglutarate + L-Tryptophan <=> L-Glutamate + Indolepyruvate in the cytosol. Tryptophan transaminase (EC 2.6.1.27), encoded by BLT51_RS01945 or WP_091279438.1.